# Dioxin degradation - Neobacillus cucumis
KEGG pathway ncm00621
Organism: Neobacillus cucumis (Prokaryotes > Bacteria > Bacilli > Neobacillus)
Genes are placed on KEGG's reference pathway by orthology. The organism may not use every step.
Only part of this genome's gene assignments is listed here.
Class: Metabolism > Xenobiotics biodegradation and metabolism

Reactions
2-Hydroxy-2,4-pentadienoate => 4-Hydroxy-2-oxopentanoate. 2-Hydroxy-2,4-pentadienoate + H2O <=> 4-Hydroxy-2-oxopentanoate (R02601, EC 4.2.1.80). Catalysed by 2-keto-4-pentenoate hydratase: QNK12_05490.
4-Hydroxy-2-oxopentanoate => Pyruvate + Acetaldehyde. Acetaldehyde + Pyruvate <=> 4-Hydroxy-2-oxopentanoate (R00750, EC 4.1.3.39). Catalysed by 4-hydroxy 2-oxovalerate aldolase: dmpG (QNK12_05505), QNK12_09590, QNK12_25615.
Acetaldehyde => Acetyl-CoA. Acetaldehyde + CoA + NAD+ <=> Acetyl-CoA + NADH + H+ (R00228, EC 1.2.1.10). Catalysed by acetaldehyde dehydrogenase: QNK12_05500.
2-Hydroxymuconate <=> gamma-Oxalocrotonate (R03966, EC 5.3.2.6). Catalysed by 4-oxalocrotonate tautomerase: QNK12_30495.
gamma-Oxalocrotonate => 2-Hydroxy-2,4-pentadienoate. gamma-Oxalocrotonate <=> 2-Hydroxy-2,4-pentadienoate + CO2 (R02602, EC 4.1.1.77). Catalysed by 2-oxo-3-hexenedioate decarboxylase: QNK12_05495.
